Nutrient uptake > metal homeostasis > iron > chelation-based strategy uptake > phytosiderophore biosynthesis
Carica papaya, MapMan bin assignment (PLAZA 5.0)

Identifier: 25.4.2.2.1
Parent bin: Nutrient uptake > metal homeostasis > iron > chelation-based strategy uptake
Child terms with annotated genes: Nutrient uptake > metal homeostasis > iron > chelation-based strategy uptake > phytosiderophore biosynthesis > nicotianamine synthase (3)

Nutrient uptake > metal homeostasis > iron > chelation-based strategy uptake > phytosiderophore biosynthesis > nicotianamine synthase (3):
- Cpa.g.sc9.73
- Cpa.g.sc48.161
- Cpa.g.sc233.18
